Organism: Neisseria flavescens NRL30031/H210. Proteins placed by automatic annotation (unreviewed entries).

Sub-pathway: 2-oxobutanoate from L-threonine
Step 1 of 1: threonine ammonia-lyase (EC 4.3.1.19). Genes: ilvA (NEIFLAOT_01090, C0EMB9)
  L-threonine = 2-oxobutanoate + NH4(+) [RHEA:22108]

Sub-pathway: L-isoleucine from 2-oxobutanoate
Step 1 of 4: acetolactate synthase (EC 2.2.1.6). Genes: ilvB (NEIFLAOT_00968, C0EM04), ilvN (NEIFLAOT_00969, C0EM05)
  2 pyruvate + H(+) = (2S)-2-acetolactate + CO2 [RHEA:25249]
Step 2 of 4: ketol-acid reductoisomerase (NADP(+)) (EC 1.1.1.86); ketol-acid reductoisomerase [NAD(P)(+)] (EC 1.1.1.383). Genes: ilvC (NEIFLAOT_00971, C0EM07)
  (2R)-2,3-dihydroxy-3-methylbutanoate + NADP(+) = (2S)-2-acetolactate + NADPH + H(+) [RHEA:22068]
  (2R,3R)-2,3-dihydroxy-3-methylpentanoate + NADP(+) = (S)-2-ethyl-2-hydroxy-3-oxobutanoate + NADPH + H(+) [RHEA:13493]
Step 3 of 4: dihydroxy-acid dehydratase (EC 4.2.1.9). Genes: ilvD (NEIFLAOT_00686, C0EL81)
  (2R,3R)-2,3-dihydroxy-3-methylpentanoate = (S)-3-methyl-2-oxopentanoate + H2O [RHEA:27694]
  (2R)-2,3-dihydroxy-3-methylbutanoate = 3-methyl-2-oxobutanoate + H2O [RHEA:24809]
Step 4 of 4: branched-chain-amino-acid transaminase (EC 2.6.1.42). Genes: ilvE (NEIFLAOT_02267, C0EQM3)
  L-isoleucine + 2-oxoglutarate = (S)-3-methyl-2-oxopentanoate + L-glutamate [RHEA:24801]
  L-leucine + 2-oxoglutarate = 4-methyl-2-oxopentanoate + L-glutamate [RHEA:18321]
  L-valine + 2-oxoglutarate = 3-methyl-2-oxobutanoate + L-glutamate [RHEA:24813]

Pathway: L-isoleucine biosynthesis (amino-acid biosynthesis) in Neisseria flavescens NRL30031/H210.
